EMBL GEMs Bathymodiolus platifrons methanotrophic gill symbiont HPD1508 B01 01: genome-scale metabolic model of Bathymodiolus platifrons methanotrophic gill symbiont HPD1508 B01 01
Built automatically with CarveMe from the RefSeq genome (Machado et al. 2018, PMID 30192979).

The model has 1268 reactions, 975 metabolites and 567 genes. Metabolites by compartment: cytosol 724, periplasm 158, extracellular space 93.
The model file names no subsystems; reactions are grouped by the subsystem or pathway that their identifiers have in BiGG, VMH, KEGG or MetaCyc, so a group may be only a fragment of its pathway.

Subsystems (reactions, genes):
- Cofactor and Prosthetic Group Biosynthesis: 140, 114
- Glycerophospholipid metabolism: 135, 15
- Cell Envelope Biosynthesis: 110, 36
- Exchange and demand reactions: 97, 0
- Transport, Inner Membrane: 76, 18
- Nucleotide Salvage Pathway: 70, 34
- Transport, Outer Membrane Porin: 54, 2
- Alternate Carbon Metabolism: 40, 32
- Membrane Lipid Metabolism: 35, 15
- Lipopolysaccharide Biosynthesis / Recycling: 35, 20
- Transport: 31, 25
- Inorganic Ion Transport and Metabolism: 30, 19
- Arginine and proline metabolism: 29, 23
- Murein Recycling: 25, 17
- Purine and Pyrimidine Biosynthesis: 21, 20
- Tyrosine, Tryptophan, and Phenylalanine Metabolism: 19, 20
- Transport, extracellular: 17, 9
- Glycolysis / Gluconeogenesis: 16, 21
- Valine, leucine, and isoleucine metabolism: 15, 11
- Methionine Metabolism: 14, 9
- Cysteine Metabolism: 13, 16
- Threonine and Lysine Metabolism: 12, 12
- Pentose phosphate pathway: 12, 10
- Murein Biosynthesis: 12, 6
- Lysine metabolism: 11, 2
- Citric Acid Cycle: 11, 13
- Oxidative Phosphorylation: 11, 24
- Transport, Outer Membrane: 11, 9
- Histidine metabolism: 10, 13
- Folate Metabolism: 9, 9
- 4 hydroxyphenylacetate catabolism: 7, 2
- Reactions with no subsystem: 7, 4
- Energy Metabolism: 7, 4
- Fatty Acid Metabolism: 7, 1
- Alanine and Aspartate Metabolism: 6, 5
- Glycine and Serine Metabolism: 6, 6
- Pyruvate metabolism: 5, 5
- Vitamins and Cofactor Biosynthesis: 5, 3
- NAD Metabolism: 5, 3
- Fatty Acid Degradation: 3, 3
- TCA cycle: 3, 2
- Nucleotides: 3, 3
- Polyprenyl Metabolism: 3, 2
- Fatty acid activation: 3, 2
- Glutamate metabolism: 3, 4
- Carbohydrates and related molecules: 3, 1
- Nitrogen metabolism: 3, 3
- Methylglyoxal Metabolism: 3, 4
- Glycine, serine, alanine, and threonine metabolism: 3, 2
- Anaplerotic Reactions: 3, 4
- Lipids: 2, 1
- Nucleotides and nucleic acids: 2, 0
- Purine synthesis: 2, 1
- Sulfur metabolism: 2, 1
- Aromatic Compound degradation: 2, 0
- Other Amino Acid Metabolism: 2, 2
- Folate biosynthesis: 2, 1
- Riboflavin metabolism: 2, 3
- Galactose metabolism: 2, 0
- Glyoxylate and dicarboxylate metabolism: 2, 5
- Nitrite metabolism: 2, 2
- Amino acids and related molecules: 2, 1
- Biomass and maintenance functions: 2, 4
- Amino Acid Metabolism: 2, 2
- Gluconeogenesis: 2, 2
- Urea cycle and metabolism of amino groups: 1, 0
- Aminosugars metabolism: 1, 0
- Pyruvate Met: 1, 1
- IMP Biosynthesis: 1, 2
- Stickland Reaction: 1, 1
- Transport, ABC system: 1, 0
- Alternate Carbon and Nitrogen source, Amines and Polyamines Metabolism: 1, 1
- Pyrimidine metabolism: 1, 1
- Purine metabolism: 1, 0
- Wood Ljungadhl Pathway: 1, 1
- Membrane Metabolism: 1, 0
- DGLU transport: 1, 0
- Glyoxylate Metabolism: 1, 0
- Butanoate metabolism: 1, 2
- Tyrosine metabolism: 1, 1
- Citrate cycle (TCA cycle): 1, 1
- Starch and sucrose metabolism: 1, 1
- 1 2 Propanediol Catabolism: 1, 0
- Other: 1, 0
- Nitrate Reduction Pathway: 1, 0
- Glutathione metabolism: 1, 1
- Respiration: 1, 1
- Putative Transporters: 1, 1
- Glycine, serine and threonine metabolism: 1, 1
- Alanine, aspartate and glutamate metabolism: 1, 1
- Phosphate and sulfur: 1, 1
- Cofactor and Prosthetic Group Metabolism: 1, 2
- Thiamine metabolism: 1, 0
- Tryptophan metabolism: 1, 1

Biomass reaction Biomass reaction: 0.000215957 10-Formyltetrahydrofolate + 0.497466 L-Alanine + 0.000215957 S-Adenosyl-L-methionine + 0.286451 L-Arginine + 0.233442 L-Asparagine + 0.233442 L-Aspartate + 52.4155 ATP + 0.00504062 Calcium + 0.00504062 Chloride + 0.000557809 Coenzyme A + 9.68419e-05 Co2+ + 0.129292 CTP + 0.000686609 Cu2+ + 0.0886878 L-Cysteine + 0.0253397 DATP + 0.0261638 DCTP + 0.0261638 DGTP + 0.0253397 DTTP + 0.000215957 Flavin adenine dinucleotide oxidized + 0.00650293 Fe2+ + 0.00756142 Fe3+ + 0.254849 L-Glutamine + 0.254849 L-Glutamate + 0.59329 Glycine + 0.208303 GTP + 47.0666 H2O + 0.0917461 L-Histidine + 0.281354 L-Isoleucine + 0.189029 Potassium + 0.436303 L-Leucine + 0.332324 L-Lysine + 0.148832 L-Methionine + 0.00840103 Magnesium + 0.000215957 5,10-Methylenetetrahydrofolate + 0.000669178 Mn2+ + 9.68419e-05 Menaquinol 8 + 0.00177318 Nicotinamide adenine dinucleotide + 0.000432883 Nicotinamide adenine dinucleotide phosphate + 0.179414 L-Phenylalanine + 0.214074 L-Proline + 0.000215957 Pyridoxal 5'-phosphate + 0.000215957 Riboflavin + 0.208977 L-Serine + 0.004201 Sulfate + 0.000215957 5,6,7,8-Tetrahydrofolate + 0.000215957 Thiamine diphosphate + 0.245675 L-Threonine + 0.0550478 L-Tryptophan + 0.133541 L-Tyrosine + 0.0968419 Undecaprenyl-diphospho-N-acetylmuramoyl-(N-acetylglucosamine)-L-ala-D-glu-meso-2,6-diaminopimeloyl-D-ala-D-ala + 0.139553 UTP + 0.409798 L-Valine + 0.000330231 Zinc => 52.2462 ADP + 52.2462 H+ + 52.242 Phosphate + 0.749462 Diphosphate